EIF4G2: predicted functional interactions
Reactome functional interaction network. Organism: Homo sapiens.

- EIF4G2 has a predicted functional interaction (classifier score) with CSNK2A1 (0.93), CSNK2A2 (0.89), DDX3X (0.91), EIF1 (0.90), EIF1B (0.89), EIF2S1 (0.94), EIF2S2 (0.93), EIF3A (0.96), EIF3B (0.89), EIF3H (0.91), EIF3J (0.88), EIF4B (0.89), EIF4G1 (0.94), EIF4G3 (0.94), EIF4H (0.89), EXOSC2 (0.89), POLDIP3 (0.89), RPL10 (0.89), RPL3 (0.89), RPS20 (0.89), RPSA (0.89), SERBP1 (0.88), UNK (0.91).